A KEGG organism pathway
Organism: Larimichthys crocea (large yellow croaker) (Eukaryotes > Animals > Fishes > other Teleostei)
Projected from a reference pathway through KEGG orthologs, so not all of it need apply to this organism.

Genes
109141879: membrane cofactor protein-like isoform X1 [K04007]
104920115: uncharacterized protein LOC104920115 [K05412]
104940372: T-lymphocyte activation antigen CD86 [K05413]
vsig8a (104923602): coxsackievirus and adenovirus receptor [K06788]
cxadr (104931796): coxsackievirus and adenovirus receptor [K06788]

The pathway described above: Virion - Adenovirus - Larimichthys crocea (large yellow croaker)
KEGG pathway lco03267
Class: Genetic Information Processing > Information processing in viruses
